A KEGG organism pathway
Organism: Streptomyces tabacisoli (Prokaryotes > Bacteria > Actinomycetota > Streptomyces)
Projected from a reference pathway through KEGG orthologs, so not all of it need apply to this organism.
Only part of this genome's gene assignments is listed here.

## Reactions
* Dolichyl phosphate D-mannose + [Protein]-L-serine => (Man)1 (Ser/Thr)1. Dolichyl phosphate D-mannose + [Protein]-L-serine <=> Dolichyl phosphate + G13027 (R07620, EC 2.4.1.109). Catalysed by dolichyl-phosphate-mannose-protein mannosyltransferase: ABII15_16480.

This pathway is Mannose type O-glycan biosynthesis - Streptomyces tabacisoli.
KEGG pathway stac00515
Class: Metabolism > Glycan biosynthesis and metabolism

Biosynthesis of mammalian O-mannosyl glycans is initiated by the transfer of mannose from mannose-P-Dol to serine or threonine residue, followed by extensions with N-acetylglucosamine (GlcNAc) and galactose (Gal) to generate core M1, M2 and M3 glycans. Core M1 and M2 glycans can then be further attached by fucose residues, sialic acid terminals and sulfatded glucuroinc acid terminals. Core M3 glycan is involved in the synthesis of alpha-dystroglycan, a heavily glycosylated protein found in muscle and brain tissues. Core M3 glycan contains a tandem repeat of ribitol 5-phosphate (Rbo5P) and -alpha3-GlcA-beta3-Xyl- repeating structures. Defects of genes encoding core glycans and modified core M3 glycans are associated with various congenital diseases, such as muscular dystrophies caused by reduced O-mannosylation of alpha-dystroglycan in skeletal muscles.
